# Cell wall organisation > cutin and suberin > cuticular lipid formation > acyl-reduction pathway > wax ester synthase and diacylglycerol acyltransferase (WSD)

Organism: Oryza sativa Japonica Group
Source: MapMan bin assignment (MapMan store resource 541)

Genes assigned to this bin (4):
- LOC4324391 (wax ester synthase/diacylglycerol acyltransferase 11)
- LOC4325603 (wax ester synthase/diacylglycerol acyltransferase 11)
- LOC4325602 (wax ester synthase/diacylglycerol acyltransferase 11)
- LOC4339567 (wax ester synthase/diacylglycerol acyltransferase 11)

Identifier: 21.9.1.6.2
Parent bin: Cell wall organisation > cutin and suberin > cuticular lipid formation > acyl-reduction pathway
